AMP biosynthesis via de novo pathway in Riemerella anatipestifer ATCC 11845 = DSM 15868

Class: Purine metabolism. Proteins placed by automatic annotation (unreviewed entries).

Sub-pathway: AMP from IMP
Step 1 of 2: adenylosuccinate synthase (EC 6.3.4.4). Genes: purA (RA0C_0463, E4TBC4)
  IMP + L-aspartate + GTP = N(6)-(1,2-dicarboxyethyl)-AMP + GDP + phosphate + 2 H(+) [RHEA:15753]
Step 2 of 2: adenylosuccinate lyase (EC 4.3.2.2). Genes: RA0C_0608 (E4T979)
  N(6)-(1,2-dicarboxyethyl)-AMP = fumarate + AMP [RHEA:16853]
  (2S)-2-[5-amino-1-(5-phospho-beta-D-ribosyl)imidazole-4-carboxamido]succinate = 5-amino-1-(5-phospho-beta-D-ribosyl)imidazole-4-carboxamide + fumarate [RHEA:23920]
